Organism: Inquilinus limosus. Proteins placed by automatic annotation (unreviewed entries).

Sub-pathway: L-kynurenine from L-tryptophan
Step 1 of 2: tryptophan 2,3-dioxygenase (EC 1.13.11.11). Genes: kynA (BWR60_11590, A0A211ZPK4)
  L-tryptophan + O2 = N-formyl-L-kynurenine [RHEA:24536]

Pathway: L-tryptophan degradation via kynurenine pathway (amino-acid degradation) in Inquilinus limosus.
